Pathway: Novobiocin biosynthesis - Mesorhizobium huakuii
KEGG pathway mhua00401
Organism: Mesorhizobium huakuii (Prokaryotes > Bacteria > Alphaproteobacteria > Mesorhizobium)
Derived from the reference map by orthology, which does not show that the pathway is active here.
Class: Metabolism > Biosynthesis of other secondary metabolites

Reactions
- L-Tyrosine <=> 3-(4-Hydroxyphenyl)pyruvate. L-Tyrosine + 2-Oxoglutarate <=> 3-(4-Hydroxyphenyl)pyruvate + L-Glutamate (R00734, EC 2.6.1.1, 2.6.1.9). Catalysed by aspartate aminotransferase: MCHK_4149; aspartate aminotransferase: MCHK_2184; histidinol-phosphate aminotransferase: MCHK_0604, MCHK_0619, MCHK_1181, MCHK_4931.
- Prephenate => 3-(4-Hydroxyphenyl)pyruvate. Prephenate + NAD+ <=> 3-(4-Hydroxyphenyl)pyruvate + CO2 + NADH + H+ (R01728, EC 1.3.1.12). Catalysed by cyclohexadieny/prephenate dehydrogenase: MCHK_4930.
